One subsystem of EMBL GEMs Piscirickettsia litoralis Y2, a genome-scale metabolic model of Piscirickettsia litoralis Y2: 4 reactions and 1 gene.
The model file names no subsystems; reactions are grouped by the subsystem or pathway that their identifiers have in BiGG, VMH, KEGG or MetaCyc, so a group may be only a fragment of its pathway.

- 2-Oxoglutarate + L-Isoleucine <=> (S)-3-Methyl-2-oxopentanoate + L-Glutamate in the cytosol. Isoleucine transaminase (EC 2.6.1.42), encoded by WP_069312992.1.
- 4-Methyl-2-oxopentanoate + L-Glutamate => 2-Oxoglutarate + L-Leucine in the cytosol. Leucine transaminase (irreversible) (EC 2.6.1.67), encoded by WP_069312992.1.
- 2-Oxoglutarate + L-Valine <=> 3-Methyl-2-oxobutanoate + L-Glutamate in the cytosol. Valine transaminase (EC 2.6.1.6), encoded by WP_069312992.1.
- H2O + L-Leucine + NAD+ <=> 4-Methyl-2-oxopentanoate + H+ + NADH + Ammonium in the cytosol. L leucine dehydrogenase (EC 1.4.1.9), no gene assigned.

Subsystem: Valine, leucine, and isoleucine metabolism